One subsystem of 225915.5 (emmamglass/ProbioticsAndWomensHealth), a genome-scale metabolic model of Paenibacillus timonensis: 6 reactions and 5 genes.
The model file names no subsystems; reactions are grouped by the subsystem or pathway that their identifiers have in BiGG, VMH, KEGG or MetaCyc, so a group may be only a fragment of its pathway.
Identifiers like pyg:AWM70_09675 are KEGG genes, often of other species, which seem to stand in for this genome's matching genes.

reaction | equation | compartment | EC | gene rule | PMID
L-Aspartate 1-Carboxy-Lyase (Beta-Alanine-Forming) | L-Aspartate + H+ => beta-Alanine + CO2 | cytosol | 4.1.1.11, 4.1.1.15 | pyg:AWM70_09675 | -
Pantoate:Beta-Alanine Ligase (Amp-Forming) | beta-Alanine + ATP + Pantoate => PAN + PPi + AMP + 2 H+ | cytosol | 6.3.2.1 | plut:EI981_10535 | -
3-aminopropanal:NAD+ oxidoreductase | 3-Aminopropanal + H2O + NAD <=> NADH + 2 H+ + beta-Alanine | cytosol | 1.2.1.-, 1.2.1.19, 1.2.1.3 | plut:EI981_02340 | -
3-Hydroxypropionyl-CoA hydro-lyase | 3-Hydroxypropanoyl-CoA <=> Acrylyl-CoA + H2O | cytosol | 4.2.1.116, 4.2.1.17 | dex:HWD60_13890 | -
3-Oxopropanoate:NAD+ oxidoreductase (decarboxylating, | 3-Oxopropanoate + NAD + CoA <=> NADH + CO2 + Acetyl-CoA | cytosol | 1.2.1.18, 1.2.1.27 | amq:AMETH_3894 | -
3-Oxopropanoate:NADP+ oxidoreductase (decarboxylating, | NADP + CoA + 3-Oxopropanoate <=> NADPH + CO2 + Acetyl-CoA | cytosol | 1.2.1.18 | amq:AMETH_3894 | -

Subsystem: beta-Alanine metabolism